# Chlorocyclohexane and chlorobenzene degradation - Mycobacterium leprae TN
KEGG pathway mle00361
Organism: Mycobacterium leprae TN (Prokaryotes > Bacteria > Actinomycetota > Mycobacterium)
Genes are placed on KEGG's reference pathway by orthology. The organism may not use every step.
Only part of this genome's gene assignments is listed here.
Class: Metabolism > Xenobiotics biodegradation and metabolism

[Reactions]
- 2,5-Dichloro-carboxymethylenebut-2-en-4-olide => 2,5-Dichloro-4-oxohex-2-enedioate. 2,5-Dichloro-carboxymethylenebut-2-en-4-olide + H2O <=> 2,5-Dichloro-4-oxohex-2-enedioate (R06835, EC 3.1.1.45). Catalysed by carboxymethylenebutenolidase: ML1444.
- cis-2-Chloro-4-carboxymethylenebut-2-en-1,4-olide => 2-Chloromaleylacetate. cis-2-Chloro-4-carboxymethylenebut-2-en-1,4-olide + H2O <=> 2-Chloromaleylacetate (R05511, EC 3.1.1.45). Catalysed by carboxymethylenebutenolidase: ML1444.
- trans-4-Carboxymethylenebut-2-en-4-olide => 2-Maleylacetate. trans-4-Carboxymethylenebut-2-en-4-olide + H2O <=> 2-Maleylacetate (R06838, EC 3.1.1.45). Catalysed by carboxymethylenebutenolidase: ML1444.
- cis-4-Carboxymethylenebut-2-en-4-olide => 2-Maleylacetate. cis-4-Carboxymethylenebut-2-en-4-olide + H2O <=> 2-Maleylacetate (R03893, EC 3.1.1.45). Catalysed by carboxymethylenebutenolidase: ML1444.
- Protoanemonin => cis-Acetylacrylate. Protoanemonin + H2O <=> cis-Acetylacrylate (R05510, EC 3.1.1.45). Catalysed by carboxymethylenebutenolidase: ML1444.
- 2,3,5-Trichlorodienelactone => 2,3,5-Trichloromaleylacetate. 2,3,5-Trichlorodienelactone + H2O <=> 2,3,5-Trichloromaleylacetate (R09136, EC 3.1.1.45). Catalysed by carboxymethylenebutenolidase: ML1444.
